A KEGG organism pathway
Organism: Staphylococcus condimenti (Prokaryotes > Bacteria > Bacilli > Staphylococcus)
Projected from a reference pathway through KEGG orthologs, so not all of it need apply to this organism.

[Reaction sequence 1]
Step 1: Sulfate <=> Adenylyl sulfate. ATP + Sulfate <=> Diphosphate + Adenylyl sulfate (R00529, EC 2.7.7.4). Catalysed by sulfate adenylyltransferase: sat (A4G25_07420).
Step 2: Adenylyl sulfate => 3'-Phosphoadenylyl sulfate. ATP + Adenylyl sulfate <=> ADP + 3'-Phosphoadenylyl sulfate (R00509, EC 2.7.1.25). Catalysed by adenylylsulfate kinase: A4G25_07415.
Step 3: 3'-Phosphoadenylyl sulfate => Sulfite. Thioredoxin + 3'-Phosphoadenylyl sulfate <=> Thioredoxin disulfide + Sulfite + Adenosine 3',5'-bisphosphate (R02021, EC 1.8.4.8). Catalysed by phosphoadenosine phosphosulfate reductase: A4G25_07445.
Step 4: Sulfite <=> Hydrogen sulfide. Hydrogen sulfide + 3 NADP+ + 3 H2O <=> Sulfite + 3 NADPH + 3 H+ (R00858, EC 1.8.1.2). Catalysed by sulfite reductase (NADPH) flavoprotein alpha-component: A4G25_07440; sulfite reductase (NADPH) hemoprotein beta-component: A4G25_07435.

[Reaction sequence 2]
Step 1: L-Serine => O-Acetyl-L-serine. L-Serine + Acetyl-CoA <=> O-Acetyl-L-serine + CoA (R00586, EC 2.3.1.30). Catalysed by serine O-acetyltransferase: A4G25_06740, A4G25_03810.
Step 2: O-Acetyl-L-serine + Hydrogen sulfide => L-Cysteine. O-Acetyl-L-serine + Hydrogen sulfide <=> L-Cysteine + Acetate (R00897, EC 2.5.1.47). Catalysed by cysteine synthase: A4G25_06925.

[Further reactions]
- Thiosulfate => Tetrathionate. 2 Thiosulfate + Decylubiquinone <=> Tetrathionate + Decylubiquinol (R07177, EC 1.8.5.2). Catalysed by thiosulfate dehydrogenase (quinone) large subunit: A4G25_05925.
- 3'-Phosphoadenylyl sulfate => Adenylyl sulfate. 3'-Phosphoadenylyl sulfate + H2O <=> Adenylyl sulfate + Orthophosphate (R00508, EC 3.1.3.7). Catalysed by bifunctional oligoribonuclease and PAP phosphatase NrnA: A4G25_00960.
- L-Homocysteine => Hydrogen sulfide. L-Homocysteine + H2O <=> Hydrogen sulfide + Ammonia + 2-Oxobutanoate (R01283, EC 4.4.1.2). Catalysed by cystathionine gamma-lyase / homocysteine desulfhydrase: A4G25_07300.
- L-Homoserine => O-Succinyl-L-homoserine. Succinyl-CoA + L-Homoserine <=> CoA + O-Succinyl-L-homoserine (R01777, EC 2.3.1.46). Catalysed by homoserine O-succinyltransferase/O-acetyltransferase: A4G25_02450.

Name of this pathway: Sulfur metabolism - Staphylococcus condimenti
KEGG pathway scv00920
Class: Metabolism > Energy metabolism

[Modules complete in this genome]
- Cysteine biosynthesis, serine => cysteine (M00021)
- Assimilatory sulfate reduction, sulfate => H2S (M00176)
